Pathway: Ascorbate and aldarate metabolism - Pediculus humanus corporis (human body louse)
KEGG pathway phu00053
Organism: Pediculus humanus corporis (human body louse) (Eukaryotes > Animals > Insects > other Insecta)
Genes are placed on KEGG's reference pathway by orthology. The organism may not use every step.
Class: Metabolism > Carbohydrate metabolism

Ascorbate biosynthesis, animals, glucose-1P => ascorbate (module M00129, partly present)
Step 1: D-Glucose 1-phosphate => UDP-glucose. UTP + D-Glucose 1-phosphate <=> Diphosphate + UDP-glucose (R00289, EC 2.7.7.9). Catalysed by UTP--glucose-1-phosphate uridylyltransferase: Phum_PHUM356520.
Step 2: UDP-glucose => UDP-glucuronate. UDP-glucose + H2O + 2 NAD+ <=> UDP-glucuronate + 2 NADH + 2 H+ (R00286, EC 1.1.1.22). Catalysed by UDPglucose 6-dehydrogenase: Phum_PHUM527160.
Step 3: UDP-glucuronate <=> beta-D-Glucuronoside. UDP-glucuronate + ROH <=> UDP + beta-D-Glucuronoside (R01383, EC 2.4.1.17). Catalysed by glucuronosyltransferase: Phum_PHUM296780, Phum_PHUM177490.
Step 4: beta-D-Glucuronoside => D-Glucuronate. H2O + beta-D-Glucuronoside <=> D-Glucuronate + Alcohol (R01478, EC 3.2.1.31). Catalysed by beta-glucuronidase: Phum_PHUM438970.
Step 5: D-Glucuronate <=> L-Gulonate. L-Gulonate + NADP+ <=> D-Glucuronate + NADPH + H+ (R01481, EC 1.1.1.2). Catalysed by alcohol dehydrogenase (NADP+): Phum_PHUM420690.
Step 6: L-Gulonate <=> L-Gulono-1,4-lactone. L-Gulono-1,4-lactone + H2O <=> L-Gulonate (R02933, EC 3.1.1.17). Catalysed by gluconolactonase: Phum_PHUM479620, Phum_PHUM584070.
Step 7: L-Gulono-1,4-lactone => Ascorbate. Reaction R03184 then R00647 or R10053. No gene is listed for this step.

Further reactions
  myo-Inositol => D-Glucuronate. myo-Inositol + Oxygen <=> D-Glucuronate + H2O (R01184, EC 1.13.99.1). Catalysed by inositol oxygenase: Phum_PHUM564510.
  UDP-glucuronate => D-Glucuronate. UDP-glucuronate + H2O <=> UDP + D-Glucuronate (R08615, EC 2.4.1.17). Catalysed by glucuronosyltransferase: Phum_PHUM296780, Phum_PHUM177490.
  D-Glucuronolactone <=> D-Glucarate. D-Glucuronolactone + NAD+ + 2 H2O <=> D-Glucarate + NADH + H+ (R02957, EC 1.2.1.3). Catalysed by aldehyde dehydrogenase (NAD+): Phum_PHUM307790, Phum_PHUM222120; aldehyde dehydrogenase family 7 member A1: Phum_PHUM233600.
  2,5-Dioxopentanoate <=> 2-Oxoglutarate. 2,5-Dioxopentanoate + NADP+ + H2O <=> 2-Oxoglutarate + NADPH + H+ (R00264, EC 1.2.1.3). Catalysed by aldehyde dehydrogenase (NAD+): Phum_PHUM307790, Phum_PHUM222120.
